Pathway: Glycosphingolipid biosynthesis - globo and isoglobo series - Trichoderma atroviride
KEGG pathway tatv00603
Organism: Trichoderma atroviride (Eukaryotes > Fungi > Ascomycetes > Sordariomycetes)
Derived from the reference map by orthology, which does not show that the pathway is active here.
Class: Metabolism > Glycan biosynthesis and metabolism

Reactions:
* Globotriaosylceramide => Lactosylceramide. H2O + Globotriaosylceramide <=> D-Galactose + Lactosylceramide (R05961, EC 3.2.1.22). Catalysed by alpha-galactosidase: TrAtP1_011411 (25776545), TrAtP1_010689 (25777623), TrAtP1_005776 (25777827), TrAtP1_007697 (25784997), TrAtP1_012356 (25785048), TrAtP1_010724 (25785685), TrAtP1_002692 (25785772).
* Globoside => Globotriaosylceramide. H2O + Globoside <=> N-Acetyl-D-galactosamine + Globotriaosylceramide (R05963, EC 3.2.1.52). Catalysed by hexosaminidase: TrAtP1_003964 (25775463), TrAtP1_002234 (25783900), TrAtP1_013240 (25784344).
